PRPF40A
Organism: Homo sapiens
Evidence: text mining, prediction, high-throughput screens or automatic expansion of pathway diagrams; not curated as such by hand
Identifier: O75400
Protein name: Pre-mRNA-processing factor 40 homolog A

Text-mined or predicted regulation:
FOS (Protein c-Fos) regulates transcription of PRPF40A [ENCODE-proximal, PAZAR, DoRothEA confidence D; PMID 20139302]
Transcription factors without a cited paper, each regulates transcription of PRPF40A: CTCF, EGR1, ETS1, STAT1, TFAP2C, ZNF263 [PAZAR, DoRothEA confidence D]; E2F1, ETV4, FOXP1, GLYR1, IRF2, IRF3, KLF5, KMT2B, MAFF, NFATC1, SREBF1 [ReMap, DoRothEA confidence D]; HNF4A [ENCODE-distal, PAZAR, DoRothEA confidence D]; HNF4G, RXRA, USF1 [ENCODE-distal]; MAFK, NFYA [ENCODE-proximal, ReMap, DoRothEA confidence D]; NFYB, SP1 [ENCODE-proximal]; NR2C2 [ARACNe-GTEx, ReMap, DoRothEA confidence C]; TP53 [PAZAR, ReMap, DoRothEA confidence B]